Organism: Mus musculus
Source: Rat Genome Database disease ontology annotations
Evidence codes: ISO sequence orthology

Genes annotated directly (1):
- Slc45a2 (solute carrier family 45, member 2): ISO from OMIM; ISO from ClinVar PMID:14961451

Disease: Skin/Hair/Eye Pigmentation, Variation In, 5
Identifier: DOID:9006017
Synonyms: SHEP5; Skin-Hair-Eye Pigmentation 5, Black-Nonblack Hair; Skin-Hair-Eye Pigmentation 5, Dark-Fair Skin; Skin-Hair-Eye Pigmentation 5, Dark-Light Eyes
Parent terms: is a pigmentation disease; is a Skin Abnormalities
